Organism: Digitaria exilis
Source: MapMan bin assignment (PLAZA 5.0)

Genes assigned to this bin (2):
- Dexi3A01G0023010
- Dexi3B01G0023740

MapMan bin: Protein biosynthesis > organelle machinery > plastidial ribosome > plastidial ribosome-associated proteins > ribosome biogenesis GTPase (RgbA)
Identifier: 17.7.2.3.7
Parent bin: Protein biosynthesis > organelle machinery > plastidial ribosome > plastidial ribosome-associated proteins
